Organism: Paraburkholderia pallida. Proteins placed by automatic annotation (unreviewed entries).

Sub-pathway: (S)-allantoin from urate
Step 3 of 3: 2-oxo-4-hydroxy-4-carboxy-5-ureidoimidazoline decarboxylase (EC 4.1.1.97). Genes: uraD (E1956_11205, A0A4P7CRM2)
  5-hydroxy-2-oxo-4-ureido-2,5-dihydro-1H-imidazole-5-carboxylate + H(+) = (S)-allantoin + CO2 [RHEA:26301]

Pathway: urate degradation (purine metabolism) in Paraburkholderia pallida.
